UDP-alpha-D-glucuronate biosynthesis in Flavilitoribacter nigricans DSM 23189 = NBRC 102662

Class: Nucleotide-sugar biosynthesis. Proteins placed by automatic annotation (unreviewed entries).

Sub-pathway: UDP-alpha-D-glucuronate from UDP-alpha-D-glucose
Step 1 of 1: UDP-glucose 6-dehydrogenase (EC 1.1.1.22). Genes: CRP01_07080 (A0A2D0NG79)
  UDP-alpha-D-glucose + 2 NAD(+) + H2O = UDP-alpha-D-glucuronate + 2 NADH + 3 H(+) [RHEA:23596]
